Chorismate biosynthesis in Pigmentiphaga humi

Class: Metabolic intermediate biosynthesis. Proteins placed by automatic annotation (unreviewed entries).

Sub-pathway: chorismate from D-erythrose 4-phosphate and phosphoenolpyruvate
Step 1 of 7: 3-deoxy-7-phosphoheptulonate synthase (EC 2.5.1.54). Genes: aroG (PIGHUM_00643, A0A3P4AZ01)
  D-erythrose 4-phosphate + phosphoenolpyruvate + H2O = 7-phospho-2-dehydro-3-deoxy-D-arabino-heptonate + phosphate [RHEA:14717]
Step 2 of 7: 3-dehydroquinate synthase (EC 4.2.3.4). Genes: aroB (PIGHUM_01280, A0A3P4B0G4)
  7-phospho-2-dehydro-3-deoxy-D-arabino-heptonate = 3-dehydroquinate + phosphate [RHEA:21968]
Step 3 of 7: 3-dehydroquinate dehydratase (EC 4.2.1.10). Genes: aroQ (PIGHUM_01571, A0A3P4B1I9)
  3-dehydroquinate = 3-dehydroshikimate + H2O [RHEA:21096]
Step 4 of 7: shikimate dehydrogenase (NADP(+)) (EC 1.1.1.25). Genes: aroE (PIGHUM_01584, A0A3P4B0Z8)
  shikimate + NADP(+) = 3-dehydroshikimate + NADPH + H(+) [RHEA:17737]
Step 5 of 7: shikimate kinase (EC 2.7.1.71). Genes: aroK (PIGHUM_01279, A0A3P4AYQ8)
  shikimate + ATP = 3-phosphoshikimate + ADP + H(+) [RHEA:13121]
Step 6 of 7: 3-phosphoshikimate 1-carboxyvinyltransferase (EC 2.5.1.19). Genes: aroA (PIGHUM_01069, A0A3P4AZU8)
  3-phosphoshikimate + phosphoenolpyruvate = 5-O-(1-carboxyvinyl)-3-phosphoshikimate + phosphate [RHEA:21256]
Step 7 of 7: chorismate synthase (EC 4.2.3.5). Genes: aroC (PIGHUM_04240, A0A3P4B769)
  5-O-(1-carboxyvinyl)-3-phosphoshikimate = chorismate + phosphate [RHEA:21020]
